Fluorobenzoate degradation - Citricoccus sp. SGAir0253
KEGG pathway cig00364
Organism: Citricoccus sp. SGAir0253 (Prokaryotes > Bacteria > Actinomycetota > Citricoccus)
Projected from a reference pathway through KEGG orthologs, so not all of it need apply to this organism.
Class: Metabolism > Xenobiotics biodegradation and metabolism

Reactions:
* 2-Fluorobenzoate => 2-Fluorocyclohexadiene-cis,cis-1,2-diol-1-carboxylate. 2-Fluorobenzoate + NADH + H+ + Oxygen <=> 2-Fluorocyclohexadiene-cis,cis-1,2-diol-1-carboxylate + NAD+ (R08100, EC 1.14.12.10). Catalysed by benzoate/toluate 1,2-dioxygenase subunit alpha: benA (E7744_08345); benzoate/toluate 1,2-dioxygenase subunit beta: benB (E7744_08340); benzoate/toluate 1,2-dioxygenase reductase component: E7744_08335.
* 2-Fluorobenzoate => 6-Fluorocyclohexadiene-cis,cis-1,2-diol-1-carboxylate. 2-Fluorobenzoate + NADH + H+ + Oxygen <=> 6-Fluorocyclohexadiene-cis,cis-1,2-diol-1-carboxylate + NAD+ (R08101, EC 1.14.12.10). Catalysed by benzoate/toluate 1,2-dioxygenase subunit alpha: benA; benzoate/toluate 1,2-dioxygenase subunit beta: benB; benzoate/toluate 1,2-dioxygenase reductase component: E7744_08335.
* 3-Fluorocatechol => 2-Fluoro-cis,cis-muconate. 3-Fluorocatechol + Oxygen <=> 2-Fluoro-cis,cis-muconate (R08114, EC 1.13.11.1). Catalysed by catechol 1,2-dioxygenase: catA (E7744_13385), catA (E7744_15370).
* 4-Fluorocatechol => 3-Fluoro-cis,cis-muconate. 4-Fluorocatechol + Oxygen <=> 3-Fluoro-cis,cis-muconate (R08115, EC 1.13.11.1). Catalysed by catechol 1,2-dioxygenase: catA.
* 3-Fluorobenzoate => 3-Fluorocyclohexadiene-cis,cis-1,2-diol-1-carboxylate. 3-Fluorobenzoate + NADH + Oxygen + H+ <=> 3-Fluorocyclohexadiene-cis,cis-1,2-diol-1-carboxylate + NAD+ (R08108, EC 1.14.12.10). Catalysed by benzoate/toluate 1,2-dioxygenase subunit alpha: benA; benzoate/toluate 1,2-dioxygenase subunit beta: benB; benzoate/toluate 1,2-dioxygenase reductase component: E7744_08335.
* 3-Fluorocyclohexadiene-cis,cis-1,2-diol-1-carboxylate => 3-Fluorocatechol. 3-Fluorocyclohexadiene-cis,cis-1,2-diol-1-carboxylate + NAD+ <=> 3-Fluorocatechol + NADH + CO2 + H+ (R08111, EC 1.3.1.25). Catalysed by dihydroxycyclohexadiene carboxylate dehydrogenase: E7744_08330.
* 3-Fluorobenzoate => 5-Fluorocyclohexadiene-cis,cis-1,2-diol-1-carboxylate. 3-Fluorobenzoate + NADH + H+ + Oxygen <=> 5-Fluorocyclohexadiene-cis,cis-1,2-diol-1-carboxylate + NAD+ (R08109, EC 1.14.12.10). Catalysed by benzoate/toluate 1,2-dioxygenase subunit alpha: benA; benzoate/toluate 1,2-dioxygenase subunit beta: benB; benzoate/toluate 1,2-dioxygenase reductase component: E7744_08335.
* 5-Fluorocyclohexadiene-cis,cis-1,2-diol-1-carboxylate => 4-Fluorocatechol. 5-Fluorocyclohexadiene-cis,cis-1,2-diol-1-carboxylate + NAD+ <=> 4-Fluorocatechol + NADH + CO2 + H+ (R08112, EC 1.3.1.25). Catalysed by dihydroxycyclohexadiene carboxylate dehydrogenase: E7744_08330.
* 4-Fluorobenzoate => 4-Fluorocyclohexadiene-cis,cis-1,2-diol-1-carboxylate. 4-Fluorobenzoate + NADH + H+ + Oxygen <=> 4-Fluorocyclohexadiene-cis,cis-1,2-diol-1-carboxylate + NAD+ (R08110, EC 1.14.12.10). Catalysed by benzoate/toluate 1,2-dioxygenase subunit alpha: benA; benzoate/toluate 1,2-dioxygenase subunit beta: benB; benzoate/toluate 1,2-dioxygenase reductase component: E7744_08335.
* 4-Fluorocyclohexadiene-cis,cis-1,2-diol-1-carboxylate => 4-Fluorocatechol. 4-Fluorocyclohexadiene-cis,cis-1,2-diol-1-carboxylate + NAD+ <=> 4-Fluorocatechol + NADH + CO2 + H+ (R08113, EC 1.3.1.25). Catalysed by dihydroxycyclohexadiene carboxylate dehydrogenase: E7744_08330.
